MapMan bin: Vesicle trafficking > post-Golgi trafficking > vesicle tethering > RAB-GTPase membrane association
Species: Schrenkiella parvula
Database: MapMan bin assignment (PLAZA 5.0)
Identifier: 22.3.4.4
Parent bin: Vesicle trafficking > post-Golgi trafficking > vesicle tethering
Child terms with annotated genes: Vesicle trafficking > post-Golgi trafficking > vesicle tethering > RAB-GTPase membrane association > RAB-GTPase geranylgeranyltransferase (RGT) complex (4); Vesicle trafficking > post-Golgi trafficking > vesicle tethering > RAB-GTPase membrane association > RAB-GTPase GDP-dissociation inhibitor (RAB-GDI) (3); Vesicle trafficking > post-Golgi trafficking > vesicle tethering > RAB-GTPase membrane association > RAB-GDI displacement factor (GDF) activities (18)

Vesicle trafficking > post-Golgi trafficking > vesicle tethering > RAB-GTPase membrane association > RAB-GTPase geranylgeranyltransferase (RGT) complex (4):
Sp3g05480, Sp3g10300, Sp6g31430, Sp7g22480

Vesicle trafficking > post-Golgi trafficking > vesicle tethering > RAB-GTPase membrane association > RAB-GTPase GDP-dissociation inhibitor (RAB-GDI) (3):
- Sp4g26180
- Sp5g03250
- Sp6g33800

Vesicle trafficking > post-Golgi trafficking > vesicle tethering > RAB-GTPase membrane association > RAB-GDI displacement factor (GDF) activities (18):
- Sp3g09620
- Sp6g40900
- Sp6g18080
- Sp2g08460
- Sp4g20680
- Sp7g27440
- Sp1g15790
- Sp7g25480
- Sp6g37440
- Sp1g03070
- Sp1g07410
- Sp6g40390
- Sp6g36900
- Sp3g11920
- Sp1g40870
- Sp5g06420
- Sp1g41260
- Sp4g22700
